A KEGG organism pathway
Organism: Clavibacter sepedonicus (Prokaryotes > Bacteria > Actinomycetota > Clavibacter)
Derived from the reference map by orthology, which does not show that the pathway is active here.

Reactions
- Succinate + Quinone => Fumarate + Hydroquinone. Quinone + Succinate <=> Hydroquinone + Fumarate (R02164, EC 1.3.5.1). Catalysed by succinate dehydrogenase flavoprotein subunit: sdhA (CMS2868); succinate dehydrogenase iron-sulfur subunit: sdhB (CMS2869); succinate dehydrogenase cytochrome b subunit: sdhC (CMS2866); succinate dehydrogenase membrane anchor subunit: sdhD (CMS2867).

Other genes on the map
- cydA (CMS1767): cytochrome D ubiquinol oxidase subunit I [K00425; EC 7.1.1.7]
- cydB (CMS1766): cytochrome D ubiquinol oxidase subunit II [K00426; EC 7.1.1.7]
- ppk (CMS2729): polyphosphate kinase [K00937; EC 2.7.4.1]
- CMS0096: putative inorganic pyrophosphatase [K01507; EC 3.6.1.1]
- atpB (CMS1930): F-type H+-transporting ATPase subunit a [K02108]
- atpF (CMS1928): F-type H+-transporting ATPase subunit b [K02109]
- atpE (CMS1929): F-type H+-transporting ATPase subunit c [K02110]
- atpA (CMS1926): ATP synthase alpha chain [K02111; EC 7.1.2.2, 7.2.2.1]
- atpD (CMS1924): ATP synthase beta chain [K02112; EC 7.1.2.2, 7.2.2.1]
- atpH (CMS1927): F-type H+-transporting ATPase subunit delta [K02113]
- atpC (CMS1923): F-type H+-transporting ATPase subunit epsilon [K02114]
- atpG (CMS1925): F-type H+-transporting ATPase subunit gamma [K02115]
- CMS1977: putative cytochrome oxidase assembly factor [K02257; EC 2.5.1.141]
- CMS1976: putative cytochrome oxidase assembly protein [K02259; EC 1.17.99.9]
- CMS1391: putative cytochrome C oxidase subunit I [K02274; EC 7.1.1.9]
- CMS1390: putative cytochrome C oxidase subunit II [K02275; EC 7.1.1.9]
- ctaE (CMS0698): probable cytochrome c oxidase polypeptide III [K02276; EC 7.1.1.9]
- CMS2452: putative dehydrogenase [K03885; EC 1.6.5.9]
- qcrC (CMS0697): ubiquinol-cytochrome c reductase cytochrome c subunit [K03889; EC 7.1.1.8]
- qcrA (CMS0696): ubiquinol-cytochrome C reductase iron-sulfur subunit (rieske iron-sulfur protein) [K03890; EC 7.1.1.8]
- qcrB (CMS0695): ubiquinol-cytochrome c reductase cytochrome b subunit [K03891; EC 7.1.1.8]
- CMS1392: putative integral membrane protein [K27109; EC 7.1.1.9]

The pathway described above: Oxidative phosphorylation - Clavibacter sepedonicus
KEGG pathway cms00190
Class: Metabolism > Energy metabolism

Modules complete in this genome
- Succinate dehydrogenase, prokaryotes (M00149)
- Cytochrome bc1 complex respiratory unit (M00151)
- Cytochrome c oxidase, prokaryotes (M00155)
- F-type ATPase, prokaryotes and chloroplasts (M00157)
